EMBL GEMs Virgibacillus necropolis LMG 19488: Pyrimidine metabolism
Organism: Virgibacillus necropolis LMG 19488
4 reactions and 3 genes.
The model file names no subsystems; reactions are grouped by the subsystem or pathway that their identifiers have in BiGG, VMH, KEGG or MetaCyc, so a group may be only a fragment of its pathway.

1. DCMP deaminase (DCMPDA), EC 3.5.4.12
   DCMP + H+ + H2O <-> DUMP + Ammonium  (cytosol)
   Genes: WP_089532021.1

2. Pyrimidine-nucleoside phosphorylase (cytosine) (PYNP1), EC 2.4.2.2
   Cytosine + Alpha-D-Ribose 1-phosphate -> Cytidine + Phosphate  (cytosol)
   Genes: WP_089532309.1

3. ITP:cytidine 5'-phosphotransferase (ITCY), EC 2.7.1.48
   Cytidine + ITP -> CMP + H+ + IDP  (cytosol)
   Genes: WP_089531999.1

4. Uridine kinase (ITP:Uridine) (URIK3), EC 2.7.1.48
   ITP + Uridine -> H+ + IDP + UMP  (cytosol)
   Genes: WP_089531999.1

Genes: WP_089532021.1, WP_089531999.1, WP_089532309.1